NAD biosynthesis in Geodermatophilus obscurus DSM 43160

Genome GCF_000025345.1 (Actinomycetota); 7 of 9 orthologous groups present.

- NadB, Aspartate oxidase (COG0029; EC 1.4.3.16): GOBS_RS03175 (WP_012946853.1, 558 aa)
  L-aspartate + O2 = iminosuccinate + H2O2
- NadA, Quinolinate synthase (COG0379; EC 2.5.1.72): GOBS_RS16950 (WP_208104309.1, 343 aa)
  iminosuccinate + dihydroxyacetone phosphate = quinolinate + phosphate + 2 H2O + H(+)
- NadC, Nicotinate-nucleotide pyrophosphorylase (COG0157; EC 2.4.2.19): GOBS_RS03180 (WP_208104377.1, 305 aa)
  nicotinate beta-D-ribonucleotide + CO2 + diphosphate = quinolinate + 5-phospho-alpha-D-ribose 1-diphosphate + 2 H(+)
- PncB, Nicotinate phosphoribosyltransferase (COG1488; EC 6.3.4.21): GOBS_RS06650 (WP_012947529.1, 427 aa)
  5-phospho-alpha-D-ribose 1-diphosphate + nicotinate + ATP + H2O = nicotinate beta-D-ribonucleotide + ADP + phosphate + diphosphate
- NadD, Nicotinate mononucleotide adenylyltransferase (COG1057; EC 2.7.7.18): GOBS_RS07930 (WP_243697670.1, 246 aa)
  nicotinate beta-D-ribonucleotide + ATP + H(+) = deamido-NAD(+) + diphosphate
- NadE, NAD+ synthase (COG0171; EC 6.3.1.5): GOBS_RS16670 (WP_012949433.1, 611 aa)
  deamido-NAD(+) + NH4(+) + ATP = AMP + diphosphate + NAD(+) + H(+)
- PncC, Nicotinamide mononucleotide deamidase (COG1546; EC 3.5.1.42): GOBS_RS00330 (WP_041241251.1, 424 aa)
  beta-nicotinamide D-ribonucleotide + H2O = nicotinate beta-D-ribonucleotide + NH4(+)
Not found in this genome: NadR (COG1056), NadR3 (COG3172)
